Peptidoglycan biosynthesis in Janthinobacterium violaceinigrum

Class: Cell wall biogenesis. Proteins placed by automatic annotation (unreviewed entries).

Member: D-alanine--D-alanine ligase (EC 6.3.2.4). Genes: ddl (GCN75_18710, A0A6I1I0F3)
  2 D-alanine + ATP = D-alanyl-D-alanine + ADP + phosphate + H(+) [RHEA:11224]
Member: UDP-N-acetylmuramate dehydrogenase (EC 1.3.1.98). Genes: murB (GCN75_28225, A0A6I1HJ79)
  UDP-N-acetyl-alpha-D-muramate + NADP(+) = UDP-N-acetyl-3-O-(1-carboxyvinyl)-alpha-D-glucosamine + NADPH + H(+) [RHEA:12248]
Member: glutamate racemase (EC 5.1.1.3). Genes: murI (GCN75_25535, A0A6I1HNK2)
  L-glutamate = D-glutamate [RHEA:12813]
Member: UDP-N-acetylmuramoyl-L-alanine--D-glutamate ligase (EC 6.3.2.9). Genes: murD (GCN75_18730, A0A6I1I1A9)
  UDP-N-acetyl-alpha-D-muramoyl-L-alanine + D-glutamate + ATP = UDP-N-acetyl-alpha-D-muramoyl-L-alanyl-D-glutamate + ADP + phosphate + H(+) [RHEA:16429]
Member: UDP-N-acetylglucosamine 1-carboxyvinyltransferase (EC 2.5.1.7). Genes: murA (GCN75_08950, A0A6I1I9L5)
  phosphoenolpyruvate + UDP-N-acetyl-alpha-D-glucosamine = UDP-N-acetyl-3-O-(1-carboxyvinyl)-alpha-D-glucosamine + phosphate [RHEA:18681]
Member: UDP-N-acetylmuramate--L-alanine ligase (EC 6.3.2.8). Genes: murC (GCN75_18715, A0A6I1I4D1)
  UDP-N-acetyl-alpha-D-muramate + L-alanine + ATP = UDP-N-acetyl-alpha-D-muramoyl-L-alanine + ADP + phosphate + H(+) [RHEA:23372]
Member: UDP-N-acetylmuramoyl-L-alanyl-D-glutamate--2,6-diaminopimelate ligase (EC 6.3.2.13). Genes: murE (GCN75_18745, A0A6I1IGK0)
  UDP-N-acetyl-alpha-D-muramoyl-L-alanyl-D-glutamate + meso-2,6-diaminopimelate + ATP = UDP-N-acetyl-alpha-D-muramoyl-L-alanyl-gamma-D-glutamyl-meso-2,6-diaminopimelate + ADP + phosphate + H(+) [RHEA:23676]
Member: peptidoglycan glycosyltransferase (EC 2.4.99.28). Genes: GCN75_28035 (A0A6I1HN85), rodA (GCN75_19570, A0A6I1I0V1), ftsW (GCN75_18725, A0A6I1I8G0), GCN75_04940 (A0A6I1I8M7), mtgA (GCN75_17730, A0A6I1I8V9), GCN75_07840 (A0A6I1IE73), GCN75_03865 (A0A6I1IG98), pbpC (GCN75_06075, A0A6I1IP41)
  [GlcNAc-(1->4)-Mur2Ac(oyl-L-Ala-gamma-D-Glu-L-Lys-D-Ala-D-Ala)](n)-di-trans,octa-cis-undecaprenyl diphosphate + beta-D-GlcNAc-(1->4)-Mur2Ac(oyl-L-Ala-gamma-D-Glu-L-Lys-D-Ala-D-Ala)-di-trans,octa-cis-undecaprenyl diphosphate = [GlcNAc-(1->4)-Mur2Ac(oyl-L-Ala-gamma-D-Glu-L-Lys-D-Ala-D-Ala)](n+1)-di-trans,octa-cis-undecaprenyl diphosphate + di-trans,octa-cis-undecaprenyl diphosphate + H(+) [RHEA:23708]
Member: UDP-N-acetylmuramoyl-tripeptide--D-alanyl-D-alanine ligase (EC 6.3.2.10). Genes: murF (GCN75_18740, A0A6I1IGP5)
  D-alanyl-D-alanine + UDP-N-acetyl-alpha-D-muramoyl-L-alanyl-gamma-D-glutamyl-meso-2,6-diaminopimelate + ATP = UDP-N-acetyl-alpha-D-muramoyl-L-alanyl-gamma-D-glutamyl-meso-2,6-diaminopimeloyl-D-alanyl-D-alanine + ADP + phosphate + H(+) [RHEA:28374]
Member: phospho-N-acetylmuramoyl-pentapeptide-transferase (EC 2.7.8.13). Genes: mraY (GCN75_18735, A0A6I1I0A7)
  UDP-N-acetyl-alpha-D-muramoyl-L-alanyl-gamma-D-glutamyl-meso-2,6-diaminopimeloyl-D-alanyl-D-alanine + di-trans,octa-cis-undecaprenyl phosphate = di-trans,octa-cis-undecaprenyl diphospho-N-acetyl-alpha-D-muramoyl-L-alanyl-D-glutamyl-meso-2,6-diaminopimeloyl-D-alanyl-D-alanine + UMP [RHEA:28386]
Member: undecaprenyldiphospho-muramoylpentapeptide beta-N-acetylglucosaminyltransferase (EC 2.4.1.227). Genes: murG (GCN75_18720, A0A6I1I791)
  di-trans,octa-cis-undecaprenyl diphospho-N-acetyl-alpha-D-muramoyl-L-alanyl-D-glutamyl-meso-2,6-diaminopimeloyl-D-alanyl-D-alanine + UDP-N-acetyl-alpha-D-glucosamine = di-trans,octa-cis-undecaprenyl diphospho-[N-acetyl-alpha-D-glucosaminyl-(1->4)]-N-acetyl-alpha-D-muramoyl-L-alanyl-D-glutamyl-meso-2,6-diaminopimeloyl-D-alanyl-D-alanine + UDP + H(+) [RHEA:31227]
Other members. Genes: GCN75_26845 (A0A6I1HMG7), ftsI (GCN75_18750, A0A6I1HYA9), mrdA (GCN75_19575, A0A6I1HZQ8), murJ (GCN75_24570, A0A6I1I886)
